One subsystem of EMBL GEMs Micromonospora rhizosphaerae DSM 45431, a genome-scale metabolic model of Micromonospora rhizosphaerae DSM 45431: 6 reactions and 4 genes.
The model file names no subsystems; reactions are grouped by the subsystem or pathway that their identifiers have in BiGG, VMH, KEGG or MetaCyc, so a group may be only a fragment of its pathway.

1. Lysine oxygenase, EC 1.13.12.2
   L-Lysine + O2 → CO2 + H+ + H2O + 5-Aminopentanamide  (cytosol)

2. APENTAMAH, EC 3.5.1.30
   H2O + 5-Aminopentanamide → 5-Aminopentanoate + Ammonia  (cytosol)
   Genes: WP_091349975.1

3. 5-aminopentanoate:2-oxoglutarate aminotransferase, EC 2.6.1.48
   2-Oxoglutarate + 5-Aminopentanoate ⇌ L-Glutamate + 5-Oxopentanoate  (cytosol)

4. Glutarate-semialdehyde:NAD+ oxidoreductase, EC 1.2.1.20
   H2O + Nicotinamide adenine dinucleotide + 5-Oxopentanoate → 2 H+ + Nicotinamide adenine dinucleotide - reduced + Glutarate  (cytosol)
   Genes: WP_007464836.1 or WP_091349707.1

5. Glutaryl-CoA synthetase, EC 6.2.1.6
   ATP + Coenzyme A + Glutarate → ADP + Phosphate + Glutaryl-CoA  (cytosol)

6. Glutaryl-CoA dehydrogenase (citosol), EC 1.3.99.7
   Flavin adenine dinucleotide oxidized + H+ + Glutaryl-CoA → Crotonoyl-CoA + CO2 + Flavin adenine dinucleotide reduced  (cytosol)
   Genes: WP_091337692.1

Genes: WP_091349975.1, WP_091337692.1, WP_007464836.1, WP_091349707.1

Subsystem: Lysine metabolism